Organism: Citrus clementina
Source: MapMan bin assignment (PLAZA 5.0)

Genes assigned to this bin (1):
- LOC18034711 (poly [ADP-ribose] polymerase 3)

MapMan bin: DNA damage response > nonhomologous end-joining (NHEJ) repair > protein ADP-ribosyltransferase (PARP3)
Identifier: 14.4.4
Parent bin: DNA damage response > nonhomologous end-joining (NHEJ) repair
